Organism: Zea mays
Source: MapMan bin assignment (MapMan store resource 537)

Genes assigned to this bin (8):
- LOC100280570 (inositol hexaphosphate kinase)
- LOC103626177 (inositol polyphosphate multikinase IPK2)
- LOC103630133 (inositol polyphosphate multikinase and succinate--CoA ligase [ADP-forming] subunit beta pseudogene)
- LOC103631504 (inositol polyphosphate multikinase IPK2)
- LOC103636799 (inositol polyphosphate multikinase IPK2)
- Zm00001d002922
- Zm00001d033144
- Zm00001d037006

MapMan bin: Multi-process regulation > phosphatidylinositol and inositol phosphate system > biosynthesis > inositol phosphate kinase activities > inositol polyphosphate multikinase (IPK2)
Identifier: 27.6.1.5.2
Parent bin: Multi-process regulation > phosphatidylinositol and inositol phosphate system > biosynthesis > inositol phosphate kinase activities
